Organism: Golovinomyces cichoracearum. Proteins placed by automatic annotation (unreviewed entries).

Sub-pathway: (S)-dihydroorotate from bicarbonate
Step 2 of 3: aspartate carbamoyltransferase (EC 2.1.3.2); carbamoyl-phosphate synthase (glutamine-hydrolyzing) (EC 6.3.5.5); carbamoyl-phosphate synthase (ammonia) (EC 6.3.4.16); glutaminase (EC 3.5.1.2). Genes: GcM3_164004 (A0A420HT02)
  carbamoyl phosphate + L-aspartate = N-carbamoyl-L-aspartate + phosphate + H(+) [RHEA:20013]
  hydrogencarbonate + L-glutamine + 2 ATP + H2O = carbamoyl phosphate + L-glutamate + 2 ADP + phosphate + 2 H(+) [RHEA:18633]
  hydrogencarbonate + NH4(+) + 2 ATP = carbamoyl phosphate + 2 ADP + phosphate + 2 H(+) [RHEA:18029]
  L-glutamine + H2O = L-glutamate + NH4(+) [RHEA:15889]

Sub-pathway: orotate from (S)-dihydroorotate (quinone route)
Step 1 of 1: dihydroorotate dehydrogenase (quinone) (EC 1.3.5.2). Genes: GcM3_006024 (A0A420JAS2)
  (S)-dihydroorotate + a quinone = orotate + a quinol [RHEA:30187]

Sub-pathway: UMP from orotate
Step 1 of 2: orotate phosphoribosyltransferase (EC 2.4.2.10). Genes: GcM3_075012 (A0A420IR74)
  orotidine 5'-phosphate + diphosphate = orotate + 5-phospho-alpha-D-ribose 1-diphosphate [RHEA:10380]

Not placed at a step:
Other members. Genes: GcM3_064021 (A0A420IVA1), GcM3_020012 (A0A420J7W2)

Pathway: UMP biosynthesis via de novo pathway (pyrimidine metabolism) in Golovinomyces cichoracearum.
